L-cysteine biosynthesis in Alkalilimnicola ehrlichii MLHE-1

Class: Amino-acid biosynthesis. Proteins placed by automatic annotation (unreviewed entries).

Sub-pathway: L-cysteine from L-serine
Step 2 of 2: cysteine synthase (EC 2.5.1.47). Genes: Mlg_1352 (Q0A8Y6)
  O-acetyl-L-serine + hydrogen sulfide = L-cysteine + acetate [RHEA:14829]
